A KEGG organism pathway
Organism: Neokomagataea tanensis (Prokaryotes > Bacteria > Alphaproteobacteria > Neokomagataea)
Genes are placed on KEGG's reference pathway by orthology. The organism may not use every step.

Interactions and regulation (reference wiring, genes placed by orthology):
  D5366_06235 [acrA] binds D5366_06240 [acrB].
  The complex of D5366_06235 [acrA] + D5366_06240 [acrB] binds D5366_11305 [tolC].
  D5366_05935 [lpxA] activates KDO2-lipid A.

Genes:
  D5366_09160: N-acetylmuramoyl-L-alanine amidase [K01448; EC 3.5.1.28]
  D5366_05600: Do family serine endopeptidase [K04771; EC 3.4.21.107]
  D5366_03770: PDZ domain-containing protein [K04771; EC 3.4.21.107]
  D5366_03620: Do family serine endopeptidase [K04771; EC 3.4.21.107]
  D5366_06235: efflux RND transporter periplasmic adaptor subunit [K03585]
  D5366_06240: efflux RND transporter permease subunit [K18138]
  D5366_11305: secretion protein [K12340]
  D5366_05935: acyl-ACP--UDP-N-acetylglucosamine O-acyltransferase [K00677; EC 2.3.1.129]
  D5366_06595: lysylphosphatidylglycerol synthetase family protein [K14205; EC 2.3.2.3]

The pathway described above: Cationic antimicrobial peptide (CAMP) resistance - Neokomagataea tanensis
KEGG pathway ntn01503
Class: Human Diseases > Drug resistance: antimicrobial
